# Fructose and mannose metabolism - Megamonas funiformis
KEGG pathway mfun00051
Organism: Megamonas funiformis (Prokaryotes > Bacteria > other Bacillota > Megamonas)
Projected from a reference pathway through KEGG orthologs, so not all of it need apply to this organism.
Class: Metabolism > Carbohydrate metabolism

[GDP-Man biosynthesis, Man => GDP-Man (module M01015, complete in this genome)]
(1) D-Mannose => D-Mannose 6-phosphate. ATP + D-Mannose <=> ADP + D-Mannose 6-phosphate (R01326, EC 2.7.1.1). Catalysed by hexokinase: GXM21_12080.
(2) D-Mannose 6-phosphate <=> D-Mannose 1-phosphate (R01818, EC 5.4.2.8). Catalysed by phosphomannomutase: GXM21_10810.
(3) D-Mannose 1-phosphate => GDP-mannose. GTP + D-Mannose 1-phosphate <=> Diphosphate + GDP-mannose (R00885, EC 2.7.7.13). Catalysed by mannose-1-phosphate guanylyltransferase / mannose-6-phosphate isomerase: GXM21_11285.

[Further reactions]
  D-Fructose 6-phosphate <=> D-Mannose 6-phosphate. D-Mannose 6-phosphate <=> D-Fructose 6-phosphate (R00772, EC 5.3.1.8). Catalysed by mannose-6-phosphate isomerase: GXM21_01295; mannose-1-phosphate guanylyltransferase / mannose-6-phosphate isomerase: GXM21_11285.
  D-Fructose => D-Fructose 6-phosphate. ATP + D-Fructose <=> ADP + D-Fructose 6-phosphate (R00760, EC 2.7.1.1). Catalysed by hexokinase: GXM21_12080.
  D-Fructose 6-phosphate => D-Fructose 1,6-bisphosphate. ATP + D-Fructose 6-phosphate <=> ADP + D-Fructose 1,6-bisphosphate (R00756, EC 2.7.1.11). Catalysed by 6-phosphofructokinase 1: pfkA (GXM21_12455), pfkA (GXM21_02415).
  D-Fructose 1,6-bisphosphate => D-Fructose 6-phosphate. D-Fructose 1,6-bisphosphate + H2O <=> D-Fructose 6-phosphate + Orthophosphate (R00762, EC 3.1.3.11). Catalysed by fructose-1,6-bisphosphatase III: GXM21_01245.
  D-Fructose 1,6-bisphosphate <=> D-Glyceraldehyde 3-phosphate. D-Fructose 1,6-bisphosphate <=> Glycerone phosphate + D-Glyceraldehyde 3-phosphate (R01068, EC 4.1.2.13). Catalysed by fructose-bisphosphate aldolase, class II: fba (GXM21_03365), GXM21_05020, GXM21_00145, GXM21_02780.
  D-Glyceraldehyde 3-phosphate <=> Glycerone phosphate (R01015, EC 5.3.1.1). Catalysed by triosephosphate isomerase (TIM): GXM21_06080.
  D-Fructose 1-phosphate <=> Glycerone phosphate + D-Glyceraldehyde (R02568, EC 4.1.2.13). Catalysed by fructose-bisphosphate aldolase, class II: fba, GXM21_05020, GXM21_00145, GXM21_02780.
  D-Fructose 1-phosphate => D-Fructose 1,6-bisphosphate. ATP + D-Fructose 1-phosphate <=> ADP + D-Fructose 1,6-bisphosphate (R13203, EC 2.7.1.56). Catalysed by 1-phosphofructokinase: pfkB (GXM21_00370).
  D-Fructose => D-Fructose 1-phosphate. Protein N(pi)-phospho-L-histidine + D-Fructose <=> Protein histidine + D-Fructose 1-phosphate (R03232, EC 2.7.1.202). Catalysed by fructose PTS system EIIBC or EIIC component: GXM21_00365, GXM21_02785.
  D-Mannose => D-Mannose 6-phosphate. Protein N(pi)-phospho-L-histidine + D-Mannose <=> Protein histidine + D-Mannose 6-phosphate (R02630, EC 2.7.1.191). Catalysed by mannose PTS system EIIA component: GXM21_01500; mannose PTS system EIIC component: GXM21_10435, GXM21_01510; mannose PTS system EIID component: manZ (GXM21_01515).
  L-Rhamnulose => L-Rhamnulose 1-phosphate. ATP + L-Rhamnulose <=> ADP + L-Rhamnulose 1-phosphate (R03014, EC 2.7.1.5). Catalysed by rhamnulokinase: GXM21_06430.
  L-Rhamnulose 1-phosphate => (S)-Lactaldehyde + Glycerone phosphate. L-Rhamnulose 1-phosphate <=> Glycerone phosphate + (S)-Lactaldehyde (R02263, EC 4.1.2.19). Catalysed by rhamnulose-1-phosphate aldolase: rhaD (GXM21_01110).
  D-Sorbitol <=> D-Fructose. D-Sorbitol + NAD+ <=> D-Fructose + NADH + H+ (R00875, EC 1.1.1.14). Catalysed by L-iditol 2-dehydrogenase: GXM21_03985.
  D-Sorbitol => Sorbitol 6-phosphate. Protein N(pi)-phospho-L-histidine + D-Sorbitol <=> Protein histidine + Sorbitol 6-phosphate (R05820, EC 2.7.1.198). Catalysed by glucitol/sorbitol PTS system EIIA component: GXM21_03880; glucitol/sorbitol PTS system EIIB component: GXM21_03885; glucitol/sorbitol PTS system EIIC component: srlA (GXM21_03890).
  Sorbitol 6-phosphate <=> D-Fructose 6-phosphate. Sorbitol 6-phosphate + NAD+ <=> D-Fructose 6-phosphate + NADH + H+ (R07133, EC 1.1.1.140). Catalysed by sorbitol-6-phosphate 2-dehydrogenase: GXM21_03875.
  L-Fucose <=> L-Fuculose (R03163, EC 5.3.1.25, 5.3.1.3). Catalysed by L-fucose/D-arabinose isomerase: GXM21_06440.
  L-Fuculose 1-phosphate => (S)-Lactaldehyde + Glycerone phosphate. L-Fuculose 1-phosphate <=> Glycerone phosphate + (S)-Lactaldehyde (R02262, EC 4.1.2.17). Catalysed by L-fuculose-phosphate aldolase: GXM21_06435.
  D-Allose 6-phosphate <=> D-Allulose 6-phosphate (R09030, EC 5.3.1.6). Catalysed by ribose 5-phosphate isomerase B: rpiB (GXM21_03990), rpiB (GXM21_09650).
  D-Mannitol 1-phosphate <=> D-Fructose 6-phosphate. D-Mannitol 1-phosphate + NAD+ <=> D-Fructose 6-phosphate + NADH + H+ (R00758, EC 1.1.1.17). Catalysed by mannitol-1-phosphate 5-dehydrogenase: GXM21_01040.
  Mannitol => D-Mannitol 1-phosphate. Protein N(pi)-phospho-L-histidine + Mannitol <=> Protein histidine + D-Mannitol 1-phosphate (R02704, EC 2.7.1.197). Catalysed by mannitol PTS system EIICBA or EIICB component: GXM21_01035.

[Modules complete in this genome]
  GDP-Man biosynthesis, Man => GDP-Man (M01015)
  GDP-Man biosynthesis, Fru-6P => GDP-Man (M01000)
